Na+-translocating NADH dehydrogenase in Maritalea myrionectae HL2708#5

Genome GCF_003433515.1 (Alphaproteobacteria); 7 of 7 orthologous groups present.

- NqrA, Na+-transporting NADH:ubiquinone oxidoreductase, subunit NqrA (COG1726; EC 7.2.1.1): MXMO3_RS16205 (WP_117396555.1, 413 aa)
- NqrB, Na+-transporting NADH:ubiquinone oxidoreductase, subunit NqrB (COG1805; EC 7.2.1.1): MXMO3_RS16200 (WP_117396554.1, 261 aa)
- NqrC, Na+-transporting NADH:ubiquinone oxidoreductase, subunit NqrC (COG2869; EC 7.2.1.1): MXMO3_RS16195 (WP_117396553.1, 269 aa)
- NqrD, Na+-transporting NADH:ubiquinone oxidoreductase, subunit NqrD (COG1347; EC 7.2.1.1): MXMO3_RS16190 (WP_117396552.1, 218 aa)
- NqrE, Na+-transporting NADH:ubiquinone oxidoreductase, subunit NqrE (COG2209; EC 7.2.1.1): MXMO3_RS16185 (WP_027834099.1, 199 aa)
- NqrF, Na+-transporting NADH:ubiquinone oxidoreductase, subunit NqrF (COG2871; EC 7.2.1.1): MXMO3_RS16180 (WP_117396551.1, 406 aa)
- NqrM, Na+-NQR maturation protein NqrM (COG2991): MXMO3_RS16170 (WP_117396549.1, 57 aa)
